Organism: Lachnellula willkommii. Proteins placed by automatic annotation (unreviewed entries).

Member: tRNA(Phe) [7-(3-amino-3-carboxypropyl)wyosine(37)-O]-methyltransferase (EC 2.1.1.290); tRNA(Phe) {7-[3-amino-3-(methoxycarbonyl)propyl]wyosine(37)-N}-methoxycarbonyltransferase (EC 2.3.1.231). Genes: ppm2 (LAWI1_G005892, A0A559M191)
  7-[(3S)-3-amino-3-carboxypropyl]wyosine(37) in tRNA(Phe) + S-adenosyl-L-methionine = 7-[(3S)-(3-amino-3-methoxycarbonyl)propyl]wyosine(37) in tRNA(Phe) + S-adenosyl-L-homocysteine [RHEA:36903]
  7-[(3S)-(3-amino-3-methoxycarbonyl)propyl]wyosine(37) in tRNA(Phe) + S-adenosyl-L-methionine + CO2 = wybutosine(37) in tRNA(Phe) + S-adenosyl-L-homocysteine + 2 H(+) [RHEA:37119]
Other members. Genes: tyw1 (LAWI1_G007265, A0A559M054)

Pathway: wybutosine-tRNA(Phe) biosynthesis (trna modification) in Lachnellula willkommii.
